Pathway: Arginine biosynthesis - Halobacillus halophilus
KEGG pathway hhd00220
Organism: Halobacillus halophilus (Prokaryotes > Bacteria > Bacilli > Halobacillus)
Derived from the reference map by orthology, which does not show that the pathway is active here.
Class: Metabolism > Amino acid metabolism

[Ornithine biosynthesis, glutamate => ornithine (module M00028, complete in this genome)]
1) L-Glutamate => N-Acetyl-L-glutamate. Acetyl-CoA + L-Glutamate <=> CoA + N-Acetyl-L-glutamate (R00259, EC 2.3.1.1). Catalysed by glutamate N-acetyltransferase / amino-acid N-acetyltransferase: argJ (HBHAL_4890).
2) N-Acetyl-L-glutamate => N-Acetyl-L-glutamate 5-phosphate. ATP + N-Acetyl-L-glutamate <=> ADP + N-Acetyl-L-glutamate 5-phosphate (R02649, EC 2.7.2.8). Catalysed by acetylglutamate kinase: argB (HBHAL_4889).
3) N-Acetyl-L-glutamate 5-phosphate => N-Acetyl-L-glutamate 5-semialdehyde. N-Acetyl-L-glutamate 5-semialdehyde + Orthophosphate + NADP+ <=> N-Acetyl-L-glutamate 5-phosphate + NADPH + H+ (R03443, EC 1.2.1.38). Catalysed by N-acetyl-gamma-glutamyl-phosphate reductase: argC (HBHAL_4891).
4) N-Acetyl-L-glutamate 5-semialdehyde => N-Acetylornithine. N-Acetylornithine + 2-Oxoglutarate <=> N-Acetyl-L-glutamate 5-semialdehyde + L-Glutamate (R02283, EC 2.6.1.11). Catalysed by acetylornithine/N-succinyldiaminopimelate aminotransferase: argD (HBHAL_4888).
5) N-Acetylornithine => L-Ornithine. N-Acetylornithine + H2O <=> Acetate + L-Ornithine (R00669, EC 3.5.1.16). Catalysed by acetylornithine deacetylase: argE (HBHAL_2398), HBHAL_4174. Alternatively: N-Acetylornithine + L-Glutamate <=> L-Ornithine + N-Acetyl-L-glutamate (R02282, EC 2.3.1.35). Catalysed by glutamate N-acetyltransferase / amino-acid N-acetyltransferase: argJ.

[Arginine biosynthesis, ornithine => arginine (module M00844, complete in this genome)]
1) Carbamoyl phosphate + L-Ornithine => L-Citrulline. Carbamoyl phosphate + L-Ornithine <=> Orthophosphate + L-Citrulline (R01398, EC 2.1.3.3). Catalysed by ornithine carbamoyltransferase: argF (HBHAL_4885).
2) L-Citrulline + L-Aspartate => N-(L-Arginino)succinate. ATP + L-Citrulline + L-Aspartate <=> AMP + Diphosphate + N-(L-Arginino)succinate (R01954, EC 6.3.4.5). Catalysed by argininosuccinate synthase: argG (HBHAL_2012).
3) N-(L-Arginino)succinate => L-Arginine + Fumarate. N-(L-Arginino)succinate <=> Fumarate + L-Arginine (R01086, EC 4.3.2.1). Catalysed by argininosuccinate lyase: argH (HBHAL_2013).

[Ornithine-ammonia cycle (module M00978, partly present)]
1) Ammonia => L-Glutamine. ATP + L-Glutamate + Ammonia <=> ADP + Orthophosphate + L-Glutamine (R00253, EC 6.3.1.2). Catalysed by glutamine synthetase: glnA2 (HBHAL_2741), glnA1 (HBHAL_3128).
2) L-Glutamine => Carbamoyl phosphate. 2 ATP + L-Glutamine + HCO3- + H2O <=> 2 ADP + Orthophosphate + L-Glutamate + Carbamoyl phosphate (R00575, EC 6.3.5.5). Catalysed by carbamoyl-phosphate synthase large subunit: carB1 (HBHAL_2899), carB2 (HBHAL_4886); carbamoyl-phosphate synthase small subunit: carA1 (HBHAL_2898), carA2 (HBHAL_4887).
3) Carbamoyl phosphate => L-Citrulline. Reaction R01398 (argF), as in step 1 of module M00844.
4) L-Citrulline => N-(L-Arginino)succinate. Reaction R01954 (argG), as in step 2 of module M00844.
5) N-(L-Arginino)succinate => L-Arginine. Reaction R01086 (argH), as in step 3 of module M00844.
6) L-Arginine => CO2 + Ammonia. Reaction R13308. No gene is listed for this step.

[Further reactions]
- N-Acetyl-L-citrulline => L-Citrulline. N-Acetyl-L-citrulline + H2O <=> Acetate + L-Citrulline (R09107, EC 3.5.1.16). Catalysed by acetylornithine deacetylase: argE, HBHAL_4174.
- L-Arginine => L-Ornithine + Urea. L-Arginine + H2O <=> L-Ornithine + Urea (R00551, EC 3.5.3.1). Catalysed by arginase: rocF (HBHAL_1176).
- L-Glutamate <=> Ammonia. L-Glutamate + NAD+ + H2O <=> 2-Oxoglutarate + Ammonia + NADH + H+ (R00243, EC 1.4.1.2). Catalysed by glutamate dehydrogenase: gdh1 (HBHAL_3308).
- L-Arginine <=> L-Citrulline. 2 L-Arginine + 3 Reduced flavodoxin + 4 Oxygen <=> 2 L-Citrulline + 2 Nitric oxide + 3 Oxidized flavodoxin + 4 H2O (R11711, EC 1.14.14.47). Catalysed by nitric-oxide synthase, bacterial: nos (HBHAL_1332).
- L-Glutamine => Ammonia. L-Glutamine + H2O <=> L-Glutamate + Ammonia (R00256, EC 3.5.1.2, 6.3.5.5). Catalysed by glutaminase: glsA1 (HBHAL_1232), glsA2 (HBHAL_2829); carbamoyl-phosphate synthase large subunit: carB1, carB2; carbamoyl-phosphate synthase small subunit: carA1, carA2; phosphoribosylformylglycinamidine synthase subunit PurQ / glutaminase: purQ (HBHAL_1593).
- Urea => Ammonia + HCO3-. Urea + 2 H2O <=> HCO3- + 2 Ammonia (R13420, EC 3.5.1.5). Catalysed by urease subunit alpha: ureC (HBHAL_4323); urease subunit beta: ureB (HBHAL_4324); urease subunit gamma: ureA (HBHAL_4325).
- 2-Oxoglutarate => L-Glutamate. L-Aspartate + 2-Oxoglutarate <=> Oxaloacetate + L-Glutamate (R00355, EC 2.6.1.1). Catalysed by aspartate aminotransferase: HBHAL_3251.

[Modules complete in this genome]
- Ornithine biosynthesis, glutamate => ornithine (M00028)
- Arginine biosynthesis, ornithine => arginine (M00844)
